Galactose metabolism in Vitreoscilla filiformis

Class: Carbohydrate metabolism. Proteins placed by automatic annotation (unreviewed entries).

Member: UDP-glucose 4-epimerase (EC 5.1.3.2). Genes: VITFI_CDS3007 (A0A221KIA2)
  UDP-alpha-D-glucose = UDP-alpha-D-galactose [RHEA:22168]
